Degradation of flavonoids - Mycobacterium ulcerans
KEGG pathway mul00946
Organism: Mycobacterium ulcerans (Prokaryotes > Bacteria > Actinomycetota > Mycobacterium)
The steps and any description are KEGG's general ones. This genome's genes are matched to them by orthology.
Class: Metabolism > Biosynthesis of other secondary metabolites

[Reactions]
  Daidzin => Daidzein. Daidzin + H2O <=> Daidzein + beta-D-Glucose (R13051, EC 3.2.1.21). Catalysed by beta-glucosidase: bglS (MUL_1080).
  Genistin => Genistein. Genistin + H2O <=> Genistein + beta-D-Glucose (R13052, EC 3.2.1.21). Catalysed by beta-glucosidase: bglS.
  Isoquercitrin => Quercetin. Isoquercitrin + H2O <=> Quercetin + beta-D-Glucose (R13065, EC 3.2.1.21). Catalysed by beta-glucosidase: bglS.
  Naringenin 7-O-beta-D-glucoside => Naringenin. Naringenin 7-O-beta-D-glucoside + H2O <=> Naringenin + beta-D-Glucose (R13081, EC 3.2.1.21). Catalysed by beta-glucosidase: bglS.
